Hydrogen sulfide biosynthesis in Desulfosarcina ovata subsp. ovata

Class: Sulfur metabolism. Proteins placed by automatic annotation (unreviewed entries).

Sub-pathway: sulfite from sulfate
Step 1 of 3: sulfate adenylyltransferase (EC 2.7.7.4); adenylyl-sulfate kinase (EC 2.7.1.25). Genes: sopT (DSCOOX_00660, A0A5K8A368)
  sulfate + ATP + H(+) = adenosine 5'-phosphosulfate + diphosphate [RHEA:18133]
  adenosine 5'-phosphosulfate + ATP = 3'-phosphoadenylyl sulfate + ADP + H(+) [RHEA:24152]
Step 2 of 3: adenylyl-sulfate kinase (EC 2.7.1.25). Genes: yisZ (DSCOOX_60620, A0A5K8AJK7)
  adenosine 5'-phosphosulfate + ATP = 3'-phosphoadenylyl sulfate + ADP + H(+) [RHEA:24152]
